Chorismate biosynthesis in Parafannyhessea umbonata

Class: Metabolic intermediate biosynthesis. Proteins placed by automatic annotation (unreviewed entries).

Sub-pathway: chorismate from D-erythrose 4-phosphate and phosphoenolpyruvate
Step 1 of 7: 3-deoxy-7-phosphoheptulonate synthase (EC 2.5.1.54). Genes: SAMN04487824_10174 (A0A1G6HSK8)
  D-erythrose 4-phosphate + phosphoenolpyruvate + H2O = 7-phospho-2-dehydro-3-deoxy-D-arabino-heptonate + phosphate [RHEA:14717]
Step 2 of 7: 3-dehydroquinate synthase (EC 4.2.3.4). Genes: aroB (SAMN04487824_11158, A0A1G6L358)
  7-phospho-2-dehydro-3-deoxy-D-arabino-heptonate = 3-dehydroquinate + phosphate [RHEA:21968]
Step 3 of 7: 3-dehydroquinate dehydratase (EC 4.2.1.10). Genes: aroQ (SAMN04487824_10869, A0A1G6KLX4)
  3-dehydroquinate = 3-dehydroshikimate + H2O [RHEA:21096]
Step 5 of 7: shikimate kinase (EC 2.7.1.71). Genes: aroK (SAMN04487824_10147, A0A1G6HPD4), aroK (SAMN04487824_11162, A0A1G6L364)
  shikimate + ATP = 3-phosphoshikimate + ADP + H(+) [RHEA:13121]
Step 6 of 7: 3-phosphoshikimate 1-carboxyvinyltransferase (EC 2.5.1.19). Genes: aroA (SAMN04487824_11159, A0A1G6L391)
  3-phosphoshikimate + phosphoenolpyruvate = 5-O-(1-carboxyvinyl)-3-phosphoshikimate + phosphate [RHEA:21256]
Step 7 of 7: chorismate synthase (EC 4.2.3.5). Genes: aroC (SAMN04487824_11160, A0A1G6L318)
  5-O-(1-carboxyvinyl)-3-phosphoshikimate = chorismate + phosphate [RHEA:21020]
